Organism: Juglans regia. Proteins placed by automatic annotation (unreviewed entries).

Member: protochlorophyllide reductase (EC 1.3.1.33). Genes: LOC109013327 (A0A2I4H428), LOC109013446 (A0A2I4H4J8)
  chlorophyllide a + NADP(+) = protochlorophyllide a + NADPH + H(+) [RHEA:11132]
Member: magnesium chelatase (EC 6.6.1.1). Genes: LOC108994639 (A0A2I4F1F0), LOC109004419 (A0A2I4G3L8), LOC109019438 (A0A2I4HMA4)
  protoporphyrin IX + Mg(2+) + ATP + H2O = Mg-protoporphyrin IX + ADP + phosphate + 3 H(+) [RHEA:13961]
Member: glutamate-1-semialdehyde 2,1-aminomutase (EC 5.4.3.8). Genes: LOC108998090 (A0A2I4FEN5)
  (S)-4-amino-5-oxopentanoate = 5-aminolevulinate [RHEA:14265]
Member: magnesium-protoporphyrin IX monomethyl ester (oxidative) cyclase (EC 1.14.13.81). Genes: LOC108995356 (A0A2I4G7R4)
  Mg-protoporphyrin IX 13-monomethyl ester + 3 NADPH + 3 O2 + 2 H(+) = 3,8-divinyl protochlorophyllide a + 3 NADP(+) + 5 H2O [RHEA:33235]
Member: 3,8-divinyl protochlorophyllide a 8-vinyl-reductase (NADPH) (EC 1.3.1.75). Genes: LOC109005949 (A0A2I4G9M7)
  protochlorophyllide a + NADP(+) = 3,8-divinyl protochlorophyllide a + NADPH + H(+) [RHEA:48884]
Other members. Genes: LOC108987227 (A0A2I4E8D0), LOC108984042 (A0A6P9DTM0)

Pathway: chlorophyll biosynthesis (porphyrin-containing compound metabolism) in Juglans regia.
